Cysteine biosynthesis in Candidatus Caldarchaeum subterraneum

Genome GCA_000270325.1 (Nitrososphaerota); 1 of 8 orthologous groups present.

- CysK, Cysteine synthase (COG0031; EC 2.5.1.47): CSUB_C0704 (BAJ50563.1, 302 aa), CSUB_C1722 (BAJ51573.1, 342 aa)
Not found in this genome: CysN (COG2895), MET3 (COG2046), CysC (COG0529), CysH (COG0175), CysJ (COG0369), CysI (COG0155), CysE (COG1045)
